Organism: Propionispira arboris. Proteins placed by automatic annotation (unreviewed entries).

Member: mannonate dehydratase (EC 4.2.1.8). Genes: uxuA (SAMN05660742_10941, A0A1H6ZBQ3)
  D-mannonate = 2-dehydro-3-deoxy-D-gluconate + H2O [RHEA:20097]
Member: glucuronate isomerase (EC 5.3.1.12). Genes: uxaC (SAMN05660742_11779, A0A1H7BQZ1)
  aldehydo-D-galacturonate = keto-D-tagaturonate [RHEA:27702]
  D-glucuronate = D-fructuronate [RHEA:13049]

Pathway: pentose and glucuronate interconversion (carbohydrate metabolism) in Propionispira arboris.
